Gut microbiome atlas model msp_0927: Glycolysis / Gluconeogenesis
Organism: unclassified Erysipelatoclostridium (metagenomic species pangenome msp_0927)
15 reactions.
The model file names no subsystems; reactions are grouped by the subsystem or pathway that their identifiers have in BiGG, VMH, KEGG or MetaCyc, so a group may be only a fragment of its pathway.

1. pyruvate:thiamin diphosphate acetaldehydetransferase, EC 1.2.4.1, 2.2.1.6, 4.1.1.1
   Pyruvate + TPP + H+ => CO2 + 2-Hydroxyethyl-ThPP  (cytosol)

2. 2-Phospho-D-glycerate hydro-lyase, EC 4.2.1.11
   2-Phospho-D-glycerate <=> H2O + Phosphoenolpyruvate  (cytosol)

3. Ethanol:NAD+ oxidoreductase, EC 1.1.1.1, 1.1.1.71
   NAD + Ethanol <=> NADH + H+ + Acetaldehyde  (cytosol)

4. Acetaldehyde:NAD+ oxidoreductase, EC 1.2.1.3, 1.2.1.5
   H2O + NAD + Acetaldehyde => NADH + Acetate + 2 H+  (cytosol)

5. D-Glyceraldehyde-3-phosphate ketol-isomerase, EC 5.3.1.1
   Glyceraldehyde3-phosphate <=> Glycerone-phosphate  (cytosol)

6. D-Glyceraldehyde-3-phosphate:NAD+ oxidoreductase(phosphorylating), EC 1.2.1.12, 1.2.1.13, 1.2.1.59
   NAD + Phosphate + Glyceraldehyde3-phosphate <=> NADH + 1,3-Bisphospho-D-glycerate  (cytosol)

7. ATP:3-phospho-D-glycerate 1-phosphotransferase, EC 2.7.2.3
   ADP + 1,3-Bisphospho-D-glycerate => ATP + H+ + 3-Phosphoglycerate  (cytosol)

8. 2-Phospho-D-glycerate 2,3-phosphomutase, EC 5.4.2.1, 5.4.2.4
   2-Phospho-D-glycerate <=> 3-Phosphoglycerate  (cytosol)

9. alpha-D-Glucose 1-epimerase, EC 5.1.3.3
   D-Glucose <=> beta-D-Glucose  (cytosol)

10. ATP:D-glucose 6-phosphotransferase, EC 2.7.1.1, 2.7.1.2
   ATP + beta-D-Glucose => ADP + beta-D-Glucose 6-phosphate  (cytosol)

11. alpha-D-Glucose 6-phosphate ketol-isomerase, EC 5.1.3.15, 5.3.1.9
   D-glucose-6-phosphate <=> beta-D-Glucose 6-phosphate  (cytosol)

12. beta-D-Glucose 6-phosphate ketol-isomerase, EC 5.3.1.9
   beta-D-Glucose 6-phosphate <=> D-fructose-6-phosphate  (cytosol)

13. Arbutin 6-phosphate glucohydrolase, EC 3.2.1.86
   H2O + Arbutin-6P => Quinol + beta-D-Glucose 6-phosphate  (cytosol)

14. Salicin 6-phosphate glucohydrolase, EC 3.2.1.86
   H2O + Salicin-6P => beta-D-Glucose 6-phosphate + Saligenin  (cytosol)

15. pyruvate:ferredoxin 2-oxidoreductase (CoA-acetylating), EC 1.2.7.1
   CoA + Pyruvate + 2 Oxidizedferredoxin => CO2 + Acetyl-CoA + 2 H+ + 2 Reducedferredoxin  (cytosol)